A KEGG organism pathway
Organism: Allostella sp. ATCC 35155 (Prokaryotes > Bacteria > Alphaproteobacteria > Allostella)
The steps and any description are KEGG's general ones. This genome's genes are matched to them by orthology.

Reactions
  4-Methylcatechol => 2-Hydroxy-5-methyl-cis,cis-muconic semialdehyde. 4-Methylcatechol + Oxygen <=> 2-Hydroxy-5-methyl-cis,cis-muconic semialdehyde (R05295, EC 1.13.11.2). Catalysed by catechol 2,3-dioxygenase: STAQ_05160.
  2-Hydroxy-5-methyl-cis,cis-muconate <=> 2-Oxo-5-methyl-cis-muconate (R05389, EC 5.3.2.6). Catalysed by 4-oxalocrotonate tautomerase: STAQ_41290, STAQ_20510.
  2,3-Dihydroxytoluene => 2-Hydroxy-6-keto-2,4-heptadienoate. 2,3-Dihydroxytoluene + Oxygen <=> 2-Hydroxy-6-keto-2,4-heptadienoate (R04089, EC 1.13.11.2). Catalysed by catechol 2,3-dioxygenase: STAQ_05160.

The pathway described above: Xylene degradation - Allostella sp. ATCC 35155
KEGG pathway stel00622
Class: Metabolism > Xenobiotics biodegradation and metabolism
